Vesicle trafficking > post-Golgi trafficking > vesicle tethering > RAB-GTPase membrane association > RAB-GDI displacement factor (GDF) activities > A-class Rab-GDF protein
Helianthus annuus, MapMan bin assignment (PLAZA 5.0)

Identifier: 22.3.4.4.3.1
Parent bin: Vesicle trafficking > post-Golgi trafficking > vesicle tethering > RAB-GTPase membrane association > RAB-GDI displacement factor (GDF) activities

Genes assigned to this bin (2):
- HanXRQChr04g0124571
- HanXRQChr06g0177401
